AGORA2 Rikenella microfusus DSM 15922: Pyruvate metabolism
Organism: Rikenella microfusus DSM 15922
14 reactions and 14 genes.

- Aminoacetaldehyde + H2O + NAD+ <=> Glycine + 2 H+ + NADH in the cytosol. aldehyde dehydrogenase (aminoacetaldehyde, nad[c]) (EC 1.2.1.3), encoded by RIKMI_RS0111250. MetaNetX MNXR27865.
- CO2 + NADH + Succinyl-CoA => 2-Oxoglutarate + CoA + NAD+ in the cytosol. 2-Oxogluterate synthase (EC 1.2.4.2, 1.8.1.4, 2.3.1.61), encoded by lpdA [RIKMI_RS0100385]. MetaNetX MNXR595.
- butanol + NAD+ <=> Butanal + H+ + NADH in the cytosol. alcohol dehydrogenase (butanol) (EC 1.1.1.-), encoded by unknown gene and RIKMI_RS0111410. MetaNetX MNXR15352.
- H2O + (R)-S-lactoylglutathionate(1-) => Reduced glutathione + H+ + D-lactate in the cytosol. Hydroxyacylglutathione Hydrolase (EC 3.1.2.6), encoded by RIKMI_RS0100525. Rhea 25248; KEGG R01736; MetaNetX MNXR100353.
- 2 Ferricytochrome c + D-lactate => 2 Ferrocytochrome C + 2 H+ + Pyruvate in the cytosol. D-Lactate dehydrogenase irreversible (EC 1.1.2.4, 1.1.2.5), encoded by RIKMI_RS0108905. MetaNetX MNXR68632.
- D-lactate + NAD+ <=> H+ + NADH + Pyruvate in the cytosol. D-Lactate Dehydrogenase (EC 1.1.1.28), encoded by RIKMI_RS0108905. Rhea 16372; KEGG R00704; MetaNetX MNXR101037.
- CoA + Pyruvate => Acetyl-CoA + Formate in the cytosol. pyruvate formate lyase (EC 2.3.1.54), encoded by RIKMI_RS13620 or RIKMI_RS13625. MetaNetX MNXR4175.
- Acetyl-CoA + Carboxybiotin-carboxyl-carrier protein => Holocarboxylase (biotin covalent bound to Lys residue of apoC) + Malonyl-CoA in the cytosol. Acetyl-CoA:carbon-dioxide ligase (ADP-forming) (EC 6.4.1.2), encoded by (RIKMI_RS0105210 or RIKMI_RS0102275) and (RIKMI_RS0105210 or RIKMI_RS0102275). MetaNetX MNXR48676.
- Acetyl-CoA + CO2 + Reduced ferredoxin <=> CoA + Oxidized ferredoxin + H+ + Pyruvate in the cytosol. Pyruvate-flavodoxin oxidoreductase (EC 1.2.7.-) (EC 1.2.7.1), encoded by nifJ [RIKMI_RS0101845]. MetaNetX MNXR84837.
- H2O + Pyruvate + Ubiquinone-8 => Acetate + CO2 + Ubiquinol-8 in the cytosol. pyruvate oxidase (EC 1.2.2.2), encoded by RIKMI_RS0110825. MetaNetX MNXR55841.
- Acetate + ATP <=> Acetyl phosphate + ADP in the cytosol. acetate kinase (EC 2.7.2.1), encoded by RIKMI_RS0101020. MetaNetX MNXR390.
- Acetyl-CoA + phosphate <=> Acetyl phosphate + CoA in the cytosol. phosphotransacetylase (EC 2.3.1.8), encoded by pta [RIKMI_RS0101015]. MetaNetX MNXR4502.
- D-lactate + Ubiquinone-8 => Pyruvate + Ubiquinol-8 in the cytosol. D-lactate dehydrogenase (EC 1.1.2.4), encoded by RIKMI_RS0108905. MetaNetX MNXR69308.
- L-malate + NADP+ => CO2 + NADPH + Pyruvate in the cytosol. Malic Enzyme (NADP) (EC 1.1.1.40), encoded by RIKMI_RS12435. Rhea 18256; KEGG R00216; MetaNetX MNXR101443.